Pathway: Riboflavin metabolism - Clostridium pasteurianum DSM 525 = ATCC 6013
KEGG pathway cpat00740
Organism: Clostridium pasteurianum DSM 525 = ATCC 6013 (Prokaryotes > Bacteria > Clostridia > Clostridium)
Projected from a reference pathway through KEGG orthologs, so not all of it need apply to this organism.
Class: Metabolism > Metabolism of cofactors and vitamins

## Riboflavin biosynthesis, plants and bacteria, GTP => riboflavin/FMN/FAD (module M00125, complete in this genome)
Step 1: GTP => 2,5-Diamino-6-(5-phospho-D-ribosylamino)pyrimidin-4(3H)-one. GTP + 4 H2O <=> Formate + 2,5-Diamino-6-(5-phospho-D-ribosylamino)pyrimidin-4(3H)-one + 2 Orthophosphate (R00425, EC 3.5.4.25). Catalysed by 3,4-dihydroxy 2-butanone 4-phosphate synthase / GTP cyclohydrolase II: ribBA (CLPA_c01480).
Step 2: 2,5-Diamino-6-(5-phospho-D-ribosylamino)pyrimidin-4(3H)-one => 5-Amino-6-(5'-phosphoribosylamino)uracil. 2,5-Diamino-6-(5-phospho-D-ribosylamino)pyrimidin-4(3H)-one + H2O <=> 5-Amino-6-(5'-phosphoribosylamino)uracil + Ammonia (R03459, EC 3.5.4.26). Catalysed by diaminohydroxyphosphoribosylaminopyrimidine deaminase / 5-amino-6-(5-phosphoribosylamino)uracil reductase: ribD (CLPA_c01500).
Step 3: 5-Amino-6-(5'-phosphoribosylamino)uracil => 5-Amino-6-(5'-phospho-D-ribitylamino)uracil. 5-Amino-6-(5'-phospho-D-ribitylamino)uracil + NADP+ <=> 5-Amino-6-(5'-phosphoribosylamino)uracil + NADPH + H+ (R03458, EC 1.1.1.193). Catalysed by diaminohydroxyphosphoribosylaminopyrimidine deaminase / 5-amino-6-(5-phosphoribosylamino)uracil reductase: ribD.
Step 4: 5-Amino-6-(5'-phospho-D-ribitylamino)uracil => 5-Amino-6-(1-D-ribitylamino)uracil. 5-Amino-6-(5'-phospho-D-ribitylamino)uracil + H2O <=> 5-Amino-6-(1-D-ribitylamino)uracil + Orthophosphate (R07280, EC 3.1.3.104). Catalysed by 5-amino-6-(5-phospho-D-ribitylamino)uracil phosphatase: CLPA_c11640.
Step 5: New starting compound: D-Ribulose 5-phosphate => L-3,4-Dihydroxybutan-2-one 4-phosphate. D-Ribulose 5-phosphate <=> L-3,4-Dihydroxybutan-2-one 4-phosphate + Formate (R07281, EC 4.1.99.12). Catalysed by 3,4-dihydroxy 2-butanone 4-phosphate synthase / GTP cyclohydrolase II: ribBA.
Step 6: 5-Amino-6-(1-D-ribitylamino)uracil + L-3,4-Dihydroxybutan-2-one 4-phosphate => 6,7-Dimethyl-8-(D-ribityl)lumazine. 5-Amino-6-(1-D-ribitylamino)uracil + L-3,4-Dihydroxybutan-2-one 4-phosphate <=> 6,7-Dimethyl-8-(D-ribityl)lumazine + 2 H2O + Orthophosphate (R04457, EC 2.5.1.78). Catalysed by 6,7-dimethyl-8-ribityllumazine synthase: ribH (CLPA_c01470).
Step 7: 6,7-Dimethyl-8-(D-ribityl)lumazine => Riboflavin. 2 6,7-Dimethyl-8-(D-ribityl)lumazine <=> Riboflavin + 5-Amino-6-(1-D-ribitylamino)uracil (R00066, EC 2.5.1.9). Catalysed by riboflavin synthase: ribE (CLPA_c01490).
Step 8: Riboflavin => FMN. ATP + Riboflavin <=> ADP + FMN (R00549, EC 2.7.1.26). Catalysed by riboflavin kinase / FMN adenylyltransferase: ribC (CLPA_c20330).
Step 9: FMN => FAD. ATP + FMN <=> Diphosphate + FAD (R00161, EC 2.7.7.2). Catalysed by riboflavin kinase / FMN adenylyltransferase: ribC.

## Further reactions
  Dimethylallyl diphosphate => Dimethylallyl phosphate. Dimethylallyl diphosphate + H2O <=> Dimethylallyl phosphate + Orthophosphate (R12896, EC 3.6.1.-). Catalysed by ADP-ribose diphosphatase: CLPA_c10130, nudF (CLPA_c19230).
  Prenol => Dimethylallyl phosphate. Prenol + ATP <=> Dimethylallyl phosphate + ADP (R12897, EC 2.7.1.-). Catalysed by hydroxyethylthiazole kinase: thiM1 (CLPA_c01430).

## Compounds on the reference map, across all species
FAD; GTP; FMN; D-Ribulose 5-phosphate; Dimethylallyl diphosphate; Riboflavin; Ribitol; Reduced riboflavin; 5-Amino-6-(5'-phosphoribosylamino)uracil; 2,5-Diamino-6-(5-phospho-D-ribosylamino)pyrimidin-4(3H)-one; FADH2; Prenol; Lumichrome; Reduced FMN; Dimethylbenzimidazole; 6,7-Dimethyl-8-(D-ribityl)lumazine; 5-Amino-6-(5'-phospho-D-ribitylamino)uracil; 5-Amino-6-(1-D-ribitylamino)uracil; 7-Hydroxy-6-methyl-8-ribityllumazine; L-3,4-Dihydroxybutan-2-one 4-phosphate; 2-Amino-5-formylamino-6-(5-phospho-D-ribosylamino)pyrimidin-4(3H)-one; 2,5-Diamino-6-(5-phospho-D-ribitylamino)pyrimidin-4(3H)-one; Dimethylallyl phosphate; Prenylated FMNH2

## Modules complete in this genome
  Riboflavin biosynthesis, plants and bacteria, GTP => riboflavin/FMN/FAD (M00125)

## Related pathways
  Pentose phosphate pathway; Pentose and glucuronate interconversions; Purine metabolism; Porphyrin metabolism; Terpenoid backbone biosynthesis
